Purine salvage in Plantibacter sp. PA-3-X8

Genome GCF_003856975.1 (Actinomycetota); 4 of 5 orthologous groups present.

- XapA, Purine nucleoside phosphorylase (COG0005; EC 2.4.2.1): EAO79_RS17030 (WP_079707324.1, 277 aa)
  (1) a purine D-ribonucleoside + phosphate = a purine nucleobase + alpha-D-ribose 1-phosphate. (2) a purine 2'-deoxy-D-ribonucleoside + phosphate = a purine nucleobase + 2-deoxy-alpha-D-ribose 1-phosphate
- Apt, Adenine/guanine phosphoribosyltransferases (COG0503; EC 2.4.2.7): EAO79_RS05210 (WP_124768141.1, 178 aa), EAO79_RS15690 (WP_124769542.1, 176 aa)
  AMP + diphosphate = 5-phospho-alpha-D-ribose 1-diphosphate + adenine
- HptA, Hypoxanthine-guanine phosphoribosyltransferase (COG0634; EC 2.4.2.8): EAO79_RS08685 (WP_064294334.1, 183 aa)
  IMP + diphosphate = hypoxanthine + 5-phospho-alpha-D-ribose 1-diphosphate
- Hpt1, Hypoxanthine phosphoribosyltransferase (COG2236; EC  2.4.2.8;EC 2.4.2.22): EAO79_RS16355 (WP_071262460.1, 165 aa)
  IMP + diphosphate = hypoxanthine + 5-phospho-alpha-D-ribose 1-diphosphate; XMP + diphosphate = xanthine + 5-phospho-alpha-D-ribose 1-diphosphate
Not found in this genome: DeoD (COG0813)
